# Protein homeostasis > ubiquitin-proteasome system > ubiquitin-fold protein deconjugation > ubiquitin deconjugation > UBP deubiquitinase activities > deubiquitinase (UBP23)

Organism: Manihot esculenta
Source: MapMan bin assignment (MapMan store resource 540)

Genes assigned to this bin (1):
- LOC110618329 (ubiquitin carboxyl-terminal hydrolase 23)

Identifier: 19.2.3.1.1.8
Parent bin: Protein homeostasis > ubiquitin-proteasome system > ubiquitin-fold protein deconjugation > ubiquitin deconjugation > UBP deubiquitinase activities
